A KEGG organism pathway
Organism: Erigeron canadensis (horseweed) (Eukaryotes > Plants > Eudicots > Daisy family)
The steps and any description are KEGG's general ones. This genome's genes are matched to them by orthology.

[Interactions and regulation (reference wiring, genes placed by orthology)]
- Indole-3-acetate is linked to 122581608 [TIR1] group (122581608 [TIR1], 122581791 [TIR1], 122593371 [TIR1], 122595208 [TIR1], 122606882 [TIR1], 122606916 [TIR1]) and the complex of 122581338 [TMK] group (122581338 [TMK], 122584670 [TMK], 122584976 [TMK], 122598224 [TMK], 122603042 [TMK], 122603201 [TMK], 122603204 [TMK], 122608963 [TMK], 122610479 [TMK], 122610481 [TMK], 122610484 [TMK], 122611080 [TMK]) + 122582723 [ABP]/122582899 [ABP] (relation type not given).
- 122581608 [TIR1] group inhibits 122578045 [IAA] group (122578045 [IAA], 122578806 [IAA], 122581676 [IAA], 122582167 [IAA], 122582681 [IAA], 122585292 [IAA], 122586539 [IAA], 122586837 [IAA], 122586971 [IAA], 122587336 [IAA], 122593317 [IAA], 122593413 [IAA], 122599192 [IAA], 122601164 [IAA], 122601966 [IAA], 122602007 [IAA], 122606490 [IAA], 122606691 [IAA], 122606896 [IAA], 122606969 [IAA], 122610036 [IAA]) by ubiquitination.
- 122578045 [IAA] group dissociates from 122580579 [ARF] group (122580579 [ARF], 122587313 [ARF], 122589641 [ARF], 122591022 [ARF], 122591081 [ARF], 122591144 [ARF], 122593354 [ARF], 122597959 [ARF], 122598126 [ARF], 122599298 [ARF], 122602812 [ARF], 122602852 [ARF], 122603813 [ARF], 122604148 [ARF], 122606081 [ARF], 122607855 [ARF], 122610290 [ARF]).
- 122580579 [ARF] group induces expression of 122578045 [IAA] group, 122578769 [GH3] group (122578769 [GH3], 122579800 [GH3], 122579933 [GH3], 122586947 [GH3], 122593574 [GH3], 122593979 [GH3], 122596777 [GH3], 122600680 [GH3], 122606067 [GH3], 122608822 [GH3]) and 122579088 [SAUR] group (122579088 [SAUR], 122579089 [SAUR], 122579199 [SAUR], 122579200 [SAUR], 122579431 [SAUR], 122579822 [SAUR], 122579854 [SAUR], 122580337 [SAUR], 122580495 [SAUR], 122582757 [SAUR], 122583532 [SAUR], 122583541 [SAUR], 122583893 [SAUR], 122584896 [SAUR], 122585131 [SAUR], 122585266 [SAUR], 122585354 [SAUR], 122585397 [SAUR], 122585398 [SAUR], 122585399 [SAUR], 122585730 [SAUR], 122586009 [SAUR], 122588318 [SAUR], 122588390 [SAUR], 122590447 [SAUR], 122591001 [SAUR], 122591728 [SAUR], 122593257 [SAUR], 122593383 [SAUR], 122593637 [SAUR], 122594144 [SAUR], 122594564 [SAUR], 122595238 [SAUR], 122596415 [SAUR], 122596872 [SAUR], 122596873 [SAUR], 122596909 [SAUR], 122597260 [SAUR], 122597635 [SAUR], 122600267 [SAUR], 122600275 [SAUR], 122600379 [SAUR], 122600397 [SAUR], 122600406 [SAUR], 122600967 [SAUR], 122601939 [SAUR], 122602962 [SAUR], 122603053 [SAUR], 122604813 [SAUR], 122605341 [SAUR], 122605627 [SAUR], 122606052 [SAUR], 122606064 [SAUR], 122606074 [SAUR], 122606140 [SAUR], 122607812 [SAUR], 122608121 [SAUR], 122608599 [SAUR], 122608938 [SAUR], 122609001 [SAUR], 122609260 [SAUR], 122610052 [SAUR], 122610693 [SAUR], 122610889 [SAUR]).
- 122581338 [TMK] group activates 122579889 [PMA1] group (122579889 [PMA1], 122587022 [PMA1], 122591300 [PMA1], 122595124 [PMA1], 122598541 [PMA1], 122598949 [PMA1], 122599382 [PMA1], 122603867 [PMA1], 122606658 [PMA1], 122607129 [PMA1], 122609805 [PMA1]), 122578045 [IAA] group and 122595296 [MKK4_5] by phosphorylation.
- 122581338 [TMK] group inhibits 122589916 [TAA1]/122598580 [TAA1] and 122587256 [PP2C] group (122587256 [PP2C], 122587491 [PP2C], 122590141 [PP2C], 122590155 [PP2C], 122594006 [PP2C], 122595673 [PP2C], 122596200 [PP2C], 122599760 [PP2C], 122602155 [PP2C], 122604089 [PP2C], 122607589 [PP2C], 122607811 [PP2C]) by phosphorylation.
- 122595296 [MKK4_5] activates 122593891 [MPK3]/122607340 [MPK3]/122583062 [MPK6] by phosphorylation.
- Zeatin/N6-(Delta2-Isopentenyl)-adenine/Dihydrozeatin is linked to 122590568 [AHK2_3_4] group (122590568 [AHK2_3_4], 122595425 [AHK2_3_4], 122599895 [AHK2_3_4], 122606926 [AHK2_3_4]) (relation type not given).
- 122590568 [AHK2_3_4] group activates 122585286 [AHP] group (122585286 [AHP], 122588954 [AHP], 122589070 [AHP], 122598842 [AHP], 122607212 [AHP], 122608657 [AHP]) by phosphorylation.
- 122585286 [AHP] group activates 122579093 [ARR-B] group (122579093 [ARR-B], 122580135 [ARR-B], 122581332 [ARR-B], 122592120 [ARR-B], 122593374 [ARR-B], 122594567 [ARR-B], 122596183 [ARR-B], 122596715 [ARR-B], 122604160 [ARR-B], 122609728 [ARR-B]) by phosphorylation.
- 122579093 [ARR-B] group induces expression of 122578342 [ARR-A] group (122578342 [ARR-A], 122581981 [ARR-A], 122581989 [ARR-A], 122588416 [ARR-A], 122602434 [ARR-A], 122602877 [ARR-A], 122608749 [ARR-A]).
- Gibberellin A1/Gibberellin A4 is linked to 122581253 [GID1]/122605478 [GID1]/122607566 [GID1] (relation type not given).
- 122581253 [GID1]/122605478 [GID1]/122607566 [GID1] activates 122595178 [DELLA] group (122595178 [DELLA], 122595823 [DELLA], 122598659 [DELLA], 122599345 [DELLA], 122603121 [DELLA]).
- 122595178 [DELLA] group dissociates from 122583098 [PIF] group (122583098 [PIF], 122587015 [PIF], 122592655 [PIF], 122599202 [PIF], 122606892 [PIF], 122595537 [PIF3]) and 122589366 [SPT]/122589858 [SPT]/122605842 [SPT].
- 122583098 [PIF] group represses expression of 122596047 [GATA21_22]/122599976 [GATA21_22].
- 122579690 [GID2]/122588468 [GID2]/122607894 [GID2] inhibits 122595178 [DELLA] group by ubiquitination.
- Abscisate is linked to 122579258 [PYL] group (122579258 [PYL], 122580094 [PYL], 122581413 [PYL], 122585097 [PYL], 122585135 [PYL], 122592891 [PYL], 122593458 [PYL], 122600951 [PYL], 122602353 [PYL], 122605149 [PYL], 122607337 [PYL]) (relation type not given).
- 122579258 [PYL] group inhibits 122587256 [PP2C] group.
- 122587256 [PP2C] group inhibits 122583989 [SNRK2] group (122583989 [SNRK2], 122589943 [SNRK2], 122590614 [SNRK2], 122592058 [SNRK2], 122595052 [SNRK2], 122599161 [SNRK2], 122599430 [SNRK2], 122609759 [SNRK2], 122611039 [SNRK2], 122611085 [SNRK2], 122611313 [SNRK2]) by dephosphorylation.
- 122583989 [SNRK2] group activates 122589050 [ABF] group (122589050 [ABF], 122589293 [ABF], 122589888 [ABF], 122590010 [ABF], 122590901 [ABF], 122591094 [ABF], 122592359 [ABF], 122601461 [ABF], 122606771 [ABF], 122607339 [ABF], 122608398 [ABF]).
- Ethylene is linked to 122581482 [ETR] group (122581482 [ETR], 122582990 [ETR], 122587398 [ETR], 122592281 [ETR], 122600027 [ETR], 122611189 [ETR]) (relation type not given).
- 122581482 [ETR] group activates 122583051 [CTR1]/122603082 [CTR1].
- 122583051 [CTR1]/122603082 [CTR1] indirectly inhibits 122595296 [MKK4_5].
- 122595296 [MKK4_5] activates 122583062 [MPK6] by phosphorylation.
- 122583062 [MPK6] indirectly activates 122581051 [EIN2]/122602746 [EIN2].
- 122581051 [EIN2]/122602746 [EIN2] activates 122587195 [EIN3] group (122587195 [EIN3], 122602756 [EIN3], 122603641 [EIN3], 122609841 [EIN3]).
- 122587195 [EIN3] group activates 122582352 [ERF1] group (122582352 [ERF1], 122586454 [ERF1], 122588601 [ERF1], 122593123 [ERF1], 122599190 [ERF1], 122603566 [ERF1], 122603992 [ERF1], 122604447 [ERF1], 122605861 [ERF1], 122606062 [ERF1], 122606063 [ERF1], 122607459 [ERF1]).
- 122581144 [EBF1_2] group (122581144 [EBF1_2], 122585103 [EBF1_2], 122595116 [EBF1_2], 122599717 [EBF1_2]) inhibits 122587195 [EIN3] group by ubiquitination.
- Brassinolide is linked to 122603168 [BRI1] (relation type not given).
- The complex of 122603168 [BRI1] + 122590683 [BAK1]/122599426 [BAK1]/122599873 [BAK1] activates 122579872 [BSK] group (122579872 [BSK], 122595217 [BSK], 122595854 [BSK], 122599390 [BSK], 122599553 [BSK], 122603879 [BSK], 122611070 [BSK]) by phosphorylation.
- The complex of 122603168 [BRI1] + 122590683 [BAK1]/122599426 [BAK1]/122599873 [BAK1] dissociates from 122579061 [BKI1]/122589493 [BKI1].
- (-)-Jasmonoyl-L-isoleucine is linked to 122587747 [COI-1] group (122587747 [COI-1], 122601760 [COI-1], 122602646 [COI-1], 122605217 [COI-1], 122609510 [COI-1], 122609512 [COI-1]) (relation type not given).
- 122587747 [COI-1] group inhibits 122579011 [JAZ] group (122579011 [JAZ], 122585496 [JAZ], 122589149 [JAZ], 122591297 [JAZ], 122596209 [JAZ], 122596583 [JAZ], 122607421 [JAZ], 122611128 [JAZ], 122611240 [JAZ]) by ubiquitination.
- 122579011 [JAZ] group dissociates from 122603032 [MYC2]/122611064 [MYC2].
- 122582969 [ASK6_7_9]/122590787 [ASK6_7_9] inhibits 122579810 [BZR1_2]/122589373 [BZR1_2]/122605101 [BZR1_2] by phosphorylation.
- 122579810 [BZR1_2]/122589373 [BZR1_2]/122605101 [BZR1_2] induces expression of 122591366 [TCH4]/122591367 [TCH4]/122592375 [TCH4] and 122579123 [CYCD3] group (122579123 [CYCD3], 122588451 [CYCD3], 122589332 [CYCD3], 122593181 [CYCD3], 122595787 [CYCD3]).
- Salicylate is linked to 122582479 [NPR1]/122587048 [NPR1]/122598347 [NPR1] (relation type not given).
- 122582479 [NPR1]/122587048 [NPR1]/122598347 [NPR1] activates 122579330 [TGA] group (122579330 [TGA], 122581592 [TGA], 122584920 [TGA], 122588732 [TGA], 122588962 [TGA], 122590541 [TGA], 122603444 [TGA], 122608115 [TGA], 122608256 [TGA], 122611281 [TGA]).
- 122579330 [TGA] group induces expression of 122591486 [PR1] group (122591486 [PR1], 122591840 [PR1], 122593122 [PR1], 122594022 [PR1], 122595185 [PR1], 122595186 [PR1], 122595187 [PR1], 122596243 [PR1]).
- 122579205 [PSK]/122585204 [PSK]/122598825 [PSK] activates the complex of 122594877 [PSKR1]/122609705 [PSKR1]/122593139 [PSKR2] + 122590683 [BAK1]/122599426 [BAK1]/122599873 [BAK1] + 122579402 [CALM] group (122579402 [CALM], 122579813 [CALM], 122592825 [CALM], 122593504 [CALM], 122599768 [CALM], 122605126 [CALM], 122605393 [CALM], 122606579 [CALM], 122606801 [CALM], 122608518 [CALM], 122609192 [CALM], 122611305 [CALM]).
- 122594877 [PSKR1]/122609705 [PSKR1]/122593139 [PSKR2] activates 122578844 [CPK] group (122578844 [CPK], 122580663 [CPK], 122580700 [CPK], 122580897 [CPK], 122581039 [CPK], 122581071 [CPK], 122581124 [CPK], 122582702 [CPK], 122585174 [CPK], 122586485 [CPK], 122586525 [CPK], 122586622 [CPK], 122587302 [CPK], 122589187 [CPK], 122589504 [CPK], 122590940 [CPK], 122590960 [CPK], 122591218 [CPK], 122593351 [CPK], 122594497 [CPK], 122596973 [CPK], 122597498 [CPK], 122598010 [CPK], 122598114 [CPK], 122598544 [CPK], 122599478 [CPK], 122600498 [CPK], 122601598 [CPK], 122602901 [CPK], 122603001 [CPK], 122603052 [CPK], 122603135 [CPK], 122603408 [CPK], 122603696 [CPK], 122604607 [CPK], 122606609 [CPK], 122608879 [CPK], 122609646 [CPK], 122611183 [CPK], 122611354 [CPK]).
- 122594877 [PSKR1]/122609705 [PSKR1]/122593139 [PSKR2] activates 122592801 [CNGC17] via 3',5'-Cyclic GMP.
- 122578844 [CPK] group activates 122587039 [glnA] group (122587039 [glnA], 122595675 [glnA], 122602545 [glnA], 122603174 [glnA], 122610023 [glnA]) by phosphorylation.
- 122592801 [CNGC17] is linked to Potassium cation (relation type not given).
- 122592801 [CNGC17] activates 122579402 [CALM] group via Calcium cation.
- 122579402 [CALM] group activates 122579315 [YUCCA] group (122579315 [YUCCA], 122581881 [YUCCA], 122582714 [YUCCA], 122582746 [YUCCA], 122588078 [YUCCA], 122593448 [YUCCA], 122596231 [YUCCA], 122605855 [YUCCA], 122608214 [YUCCA], 122608266 [YUCCA], 122608526 [YUCCA], 122609382 [YUCCA]).
- The complex of 122594877 [PSKR1]/122609705 [PSKR1]/122593139 [PSKR2] + 122590683 [BAK1]/122599426 [BAK1]/122599873 [BAK1] binds 122579889 [PMA1] group.
- 122579889 [PMA1] group is linked to H+ (relation type not given).

[Genes]
- 122581022: auxin transporter-like protein 2 [K13946]
- 122586054: auxin transporter-like protein 2 [K13946]
- 122591308: auxin transporter-like protein 2 [K13946]
- 122578045: auxin-responsive protein IAA29 isoform X1 [K14484]
- 122578806: auxin-responsive protein IAA32-like [K14484]
- 122581676: auxin-induced protein 22D-like [K14484]
- 122582167: auxin-responsive protein IAA13-like [K14484]
- 122582681: auxin-responsive protein IAA13 [K14484]
- 122585292: auxin-responsive protein IAA18-like [K14484]
- 122586539: auxin-responsive protein IAA9 [K14484]
- 122586837: auxin-induced protein IAA6 [K14484]
- 122586971: auxin-responsive protein IAA26-like [K14484]
- 122587336: auxin-responsive protein IAA21-like [K14484]
- 122593317: auxin-induced protein 22D-like [K14484]
- 122593413: auxin-responsive protein IAA11-like [K14484]
- 122599192: auxin-responsive protein IAA14-like [K14484]
- 122601164: auxin-responsive protein IAA14-like [K14484]
- 122601966: auxin-responsive protein IAA16-like [K14484]
- 122602007: auxin-responsive protein IAA31-like [K14484]
- 122606490: auxin-induced protein 22D [K14484]
- 122606691: auxin-responsive protein IAA16-like [K14484]
- 122606896: auxin-responsive protein IAA13-like [K14484]
- 122606969: auxin-induced protein 22D-like [K14484]
- 122610036: auxin-responsive protein IAA8-like [K14484]
- 122581608: transport inhibitor response 1-like protein Os04g0395600 [K14485]
- 122581791: protein TRANSPORT INHIBITOR RESPONSE 1-like [K14485]
- 122593371: protein TRANSPORT INHIBITOR RESPONSE 1-like [K14485]
- 122595208: protein TRANSPORT INHIBITOR RESPONSE 1-like [K14485]
- 122606882: protein TRANSPORT INHIBITOR RESPONSE 1-like [K14485]
- 122606916: protein TRANSPORT INHIBITOR RESPONSE 1-like [K14485]
- 122580579: auxin response factor 2A-like [K14486]
- 122587313: auxin response factor 16-like [K14486]
- 122589641: auxin response factor 5-like [K14486]
- 122591022: auxin response factor 6 [K14486]
- 122591081: auxin response factor 1 [K14486]
- 122591144: auxin response factor 3 isoform X1 [K14486]
- 122593354: auxin response factor 1-like [K14486]
- 122597959: auxin response factor 3-like [K14486]
- 122598126: auxin response factor 18-like [K14486]
- 122599298: auxin response factor 9 isoform X1 [K14486]
- 122602812: auxin response factor 8-like [K14486]
- 122602852: auxin response factor 4-like [K14486]
- 122603813: auxin response factor 5-like isoform X1 [K14486]
- 122604148: auxin response factor 16-like [K14486]
- 122606081: auxin response factor 18-like [K14486]
- 122607855: auxin response factor 2B-like isoform X1 [K14486]
- 122610290: auxin response factor 18-like isoform X1 [K14486]
- 122578769: indole-3-acetic acid-amido synthetase GH3.6-like [K14487]
- 122579800: indole-3-acetic acid-amido synthetase GH3.6-like [K14487]
- 122579933: indole-3-acetic acid-amido synthetase GH3.10 [K14487]
- 122586947: probable indole-3-acetic acid-amido synthetase GH3.1 [K14487]
- 122593574: indole-3-acetic acid-amido synthetase GH3.5-like [K14487]
- 122593979: putative indole-3-acetic acid-amido synthetase GH3.9 [K14487]
- 122596777: probable indole-3-acetic acid-amido synthetase GH3.1 [K14487]
- 122600680: indole-3-acetic acid-amido synthetase GH3.5-like [K14487]
- 122606067: probable indole-3-acetic acid-amido synthetase GH3.1 [K14487]
- 122608822: indole-3-acetic acid-amido synthetase GH3.6-like [K14487]
- 122579088: auxin-responsive protein SAUR22-like [K14488]
- 122579089: auxin-responsive protein SAUR21-like [K14488]
- 122579199: auxin-responsive protein SAUR22-like [K14488]
- 122579200: auxin-responsive protein SAUR23-like [K14488]
- 122579431: auxin-responsive protein SAUR22-like [K14488]
- 122579822: indole-3-acetic acid-induced protein ARG7-like [K14488]
- 122579854: auxin-responsive protein SAUR50-like [K14488]
- 122580337: auxin-responsive protein SAUR66-like [K14488]
- 122580495: auxin-induced protein 15A-like [K14488]
- 122582757: indole-3-acetic acid-induced protein ARG7-like [K14488]
- 122583532: auxin-responsive protein SAUR21-like [K14488]
- 122583541: auxin-responsive protein SAUR21-like [K14488]
- 122583893: auxin-responsive protein SAUR50-like [K14488]
- 122584896: auxin-responsive protein SAUR50-like [K14488]
- 122585131: indole-3-acetic acid-induced protein ARG7-like [K14488]
- 122585266: auxin-responsive protein SAUR50-like [K14488]
- 122585354: auxin-responsive protein SAUR50-like [K14488]
- 122585397: auxin-responsive protein SAUR21-like [K14488]
- 122585398: auxin-responsive protein SAUR21-like [K14488]
- 122585399: auxin-responsive protein SAUR21-like [K14488]
- 122585730: auxin-responsive protein SAUR15 [K14488]
- 122586009: auxin-responsive protein SAUR50-like [K14488]
- 122588318: auxin-induced protein 10A5-like [K14488]
- 122588390: uncharacterized protein LOC122588390 [K14488]
- 122590447: auxin-induced protein 15A-like [K14488]
- 122591001: auxin-responsive protein SAUR50-like [K14488]
- 122591728: auxin-responsive protein SAUR71-like [K14488]
- 122593257: auxin-responsive protein SAUR21-like [K14488]
- 122593383: auxin-responsive protein SAUR36-like [K14488]
- 122593637: uncharacterized protein LOC122593637 [K14488]
- 122594144: protein SMALL AUXIN UP-REGULATED RNA 10-like [K14488]
- 122594564: auxin-responsive protein SAUR72-like [K14488]
- 122595238: auxin-responsive protein SAUR50-like [K14488]
- 122596415: auxin-responsive protein SAUR36-like [K14488]
- 122596872: auxin-induced protein 15A-like [K14488]
- 122596873: auxin-responsive protein SAUR21-like [K14488]
- 122596909: auxin-responsive protein SAUR64-like [K14488]
- 122597260: auxin-responsive protein SAUR32-like [K14488]
- 122597635: auxin-responsive protein SAUR21-like [K14488]
- 122600267: auxin-responsive protein SAUR19-like [K14488]
- 122600275: auxin-responsive protein SAUR21-like [K14488]
- 122600379: auxin-responsive protein SAUR21-like [K14488]
- 122600397: auxin-responsive protein SAUR21-like [K14488]
- 122600406: auxin-responsive protein SAUR21-like [K14488]
- 122600967: auxin-responsive protein SAUR71-like [K14488]
- 122601939: auxin-responsive protein SAUR21-like [K14488]
- 122602962: auxin-responsive protein SAUR66-like [K14488]
- 122603053: auxin-responsive protein SAUR68-like [K14488]
- 122604813: auxin-responsive protein SAUR50-like [K14488]
- 122605341: auxin-responsive protein SAUR50-like [K14488]
- 122605627: auxin-responsive protein SAUR21-like [K14488]
- 122606052: auxin-induced protein 15A-like [K14488]
- 122606064: auxin-induced protein 15A-like [K14488]
- 122606074: auxin-induced protein 15A-like [K14488]
- 122606140: auxin-responsive protein SAUR50-like [K14488]
- 122607812: auxin-responsive protein SAUR23-like [K14488]
- 122608121: auxin-responsive protein SAUR21-like [K14488]
- 122608599: auxin-induced protein 15A-like [K14488]
- 122608938: auxin-responsive protein SAUR21-like [K14488]
- 122609001: auxin-responsive protein SAUR21-like [K14488]
- 122609260: auxin-responsive protein SAUR50 [K14488]
- 122610052: auxin-responsive protein SAUR22-like [K14488]
- 122610693: indole-3-acetic acid-induced protein ARG7-like [K14488]
- 122610889: auxin-responsive protein SAUR15-like [K14488]
- 122582723: auxin-binding protein T85-like [K27415]
- 122582899: auxin-binding protein T85-like [K27415]
- 122581338: receptor-like kinase TMK4 [K00924; EC 2.7.11.1]
- 122584670: receptor-like kinase TMK4 [K00924; EC 2.7.11.1]
- 122584976: receptor-like kinase TMK4 [K00924; EC 2.7.11.1]
- 122598224: receptor protein kinase TMK1 [K00924; EC 2.7.11.1]
- 122603042: receptor-like kinase TMK3 [K00924; EC 2.7.11.1]
- 122603201: receptor protein kinase TMK1 [K00924; EC 2.7.11.1]
- 122603204: receptor-like kinase TMK4 [K00924; EC 2.7.11.1]
- 122608963: receptor-like kinase TMK4 [K00924; EC 2.7.11.1]
- 122610479: receptor-like kinase TMK4 [K00924; EC 2.7.11.1]
- 122610481: receptor-like kinase TMK4 [K00924; EC 2.7.11.1]
- 122610484: receptor-like kinase TMK4 [K00924; EC 2.7.11.1]
- 122611080: receptor protein kinase TMK1-like [K00924; EC 2.7.11.1]
- 122595296: mitogen-activated protein kinase kinase 5 [K13413; EC 2.7.12.2]
- 122593891: mitogen-activated protein kinase 3-like [K20536; EC 2.7.11.24]
- 122607340: mitogen-activated protein kinase 3-like [K20536; EC 2.7.11.24]
- 122583062: mitogen-activated protein kinase homolog NTF4 [K14512; EC 2.7.11.24]
- 122589916: tryptophan aminotransferase-related protein 2-like [K16903; EC 2.6.1.99]
- 122598580: L-tryptophan--pyruvate aminotransferase 1 [K16903; EC 2.6.1.99]
- 122587256: protein phosphatase 2C 16-like [K14497; EC 3.1.3.16]
- 122587491: protein phosphatase 2C 37-like [K14497; EC 3.1.3.16]
- 122590141: probable protein phosphatase 2C 75 [K14497; EC 3.1.3.16]
- 122590155: protein phosphatase 2C 51-like [K14497; EC 3.1.3.16]
- 122594006: probable protein phosphatase 2C 24 [K14497; EC 3.1.3.16]
- 122595673: protein phosphatase 2C 16-like [K14497; EC 3.1.3.16]
- 122596200: protein phosphatase 2C 16-like [K14497; EC 3.1.3.16]
- 122599760: probable protein phosphatase 2C 6 [K14497; EC 3.1.3.16]
- 122602155: protein phosphatase 2C 56-like [K14497; EC 3.1.3.16]
- 122604089: protein phosphatase 2C 37-like [K14497; EC 3.1.3.16]
- 122607589: protein phosphatase 2C 16-like [K14497; EC 3.1.3.16]
- 122607811: probable protein phosphatase 2C 24 [K14497; EC 3.1.3.16]
- 122579889: ATPase 4, plasma membrane-type-like [K01535; EC 7.1.2.1]
- 122587022: plasma membrane ATPase-like [K01535; EC 7.1.2.1]
- 122591300: plasma membrane ATPase 4 [K01535; EC 7.1.2.1]
- 122595124: plasma membrane ATPase 4 [K01535; EC 7.1.2.1]
- 122598541: ATPase 8, plasma membrane-type-like [K01535; EC 7.1.2.1]
- 122598949: plasma membrane ATPase 1 [K01535; EC 7.1.2.1]
- 122599382: ATPase 6, plasma membrane-type-like [K01535; EC 7.1.2.1]
- 122603867: plasma membrane ATPase 1-like isoform X1 [K01535; EC 7.1.2.1]
- 122606658: plasma membrane ATPase 1-like [K01535; EC 7.1.2.1]
- 122607129: ATPase 9, plasma membrane-type [K01535; EC 7.1.2.1]
- 122609805: plasma membrane ATPase 1 [K01535; EC 7.1.2.1]
- 122590568: histidine kinase 2-like [K14489; EC 2.7.13.3]
- 122595425: histidine kinase 2-like [K14489; EC 2.7.13.3]
- 122599895: histidine kinase 3 [K14489; EC 2.7.13.3]
- 122606926: histidine kinase 4 [K14489; EC 2.7.13.3]
- 122585286: histidine-containing phosphotransfer protein 4-like [K14490]
- 122588954: histidine-containing phosphotransfer protein 1-like isoform X1 [K14490]
- 122589070: histidine-containing phosphotransfer protein 4 isoform X1 [K14490]
- 122598842: histidine-containing phosphotransfer protein 1-like [K14490]
- 122607212: pseudo histidine-containing phosphotransfer protein 6 [K14490]
- 122608657: histidine-containing phosphotransfer protein 1-like [K14490]
- 122579093: two-component response regulator ARR1-like [K14491]
- 122580135: two-component response regulator ARR1-like [K14491]
- 122581332: two-component response regulator ARR2-like isoform X1 [K14491]
- 122592120: two-component response regulator ORR21-like [K14491]
- 122593374: two-component response regulator ARR12-like [K14491]
- 122594567: two-component response regulator ARR1-like [K14491]
- 122596183: two-component response regulator ARR12-like [K14491]
- 122596715: two-component response regulator ORR26-like [K14491]
- 122604160: two-component response regulator ARR12-like [K14491]
- 122609728: two-component response regulator ORR21-like [K14491]
- 122578342: two-component response regulator ARR5-like [K14492]
- 122581981: two-component response regulator ORR9-like [K14492]
- 122581989: two-component response regulator ORR9-like [K14492]
- 122588416: two-component response regulator ARR5-like [K14492]
- 122602434: two-component response regulator ARR17 isoform X1 [K14492]
- 122602877: two-component response regulator ARR17 isoform X1 [K14492]
- 122608749: two-component response regulator ARR17-like [K14492]
- 122581253: gibberellin receptor GID1B-like [K14493; EC 3.-.-.-]
- 122605478: gibberellin receptor GID1C-like [K14493; EC 3.-.-.-]
- 122607566: gibberellin receptor GID1B-like [K14493; EC 3.-.-.-]
- 122579690: F-box protein GID2-like [K14495]
- 122588468: F-box protein GID2-like [K14495]
- 122607894: F-box protein GID2-like [K14495]
- 122595178: DELLA protein GAI-like [K14494]
- 122595823: DELLA protein GAI-like [K14494]
- 122598659: DELLA protein GAI1-like [K14494]
- 122599345: DELLA protein 2-like [K14494]
- 122603121: DELLA protein GAI-like [K14494]
- 122589366: transcription factor ALC [K28361]
- 122589858: transcription factor PIF3-like [K28361]
- 122605842: transcription factor SPATULA-like [K28361]
- 122583098: transcription factor PIF1-like [K16189]
- 122587015: transcription factor PIF7 isoform X1 [K16189]
- 122592655: transcription factor UNE10-like [K16189]
- 122599202: transcription factor UNE10-like isoform X1 [K16189]
- 122606892: transcription factor PIF1-like isoform X1 [K16189]
- 122595537: transcription factor PIF3-like isoform X1 [K12126]
- 122596047: GATA transcription factor 21-like [K28360]
- 122599976: GATA transcription factor 21-like [K28360]
- 122579258: abscisic acid receptor PYR1-like [K14496]
- 122580094: abscisic acid receptor PYL8-like [K14496]
- 122581413: abscisic acid receptor PYR1-like [K14496]
- 122585097: abscisic acid receptor PYL8-like [K14496]
- 122585135: abscisic acid receptor PYL4-like [K14496]
- 122592891: abscisic acid receptor PYL4-like [K14496]
- 122593458: abscisic acid receptor PYL9 [K14496]
- 122600951: abscisic acid receptor PYL2-like [K14496]
- 122602353: abscisic acid receptor PYL2 [K14496]
- 122605149: abscisic acid receptor PYL4-like [K14496]
- 122607337: abscisic acid receptor PYL4-like [K14496]
- 122583989: serine/threonine-protein kinase SAPK7 [K14498; EC 2.7.11.1]
- 122589943: serine/threonine-protein kinase SRK2E-like [K14498; EC 2.7.11.1]
- 122590614: serine/threonine-protein kinase SRK2E isoform X1 [K14498; EC 2.7.11.1]
- 122592058: serine/threonine-protein kinase SRK2A-like [K14498; EC 2.7.11.1]
- 122595052: serine/threonine-protein kinase SRK2A-like [K14498; EC 2.7.11.1]
- 122599161: serine/threonine-protein kinase SAPK3-like isoform X1 [K14498; EC 2.7.11.1]
- 122599430: serine/threonine-protein kinase SRK2E-like isoform X1 [K14498; EC 2.7.11.1]
- 122609759: serine/threonine-protein kinase SAPK3-like [K14498; EC 2.7.11.1]
- 122611039: serine/threonine-protein kinase SRK2I-like [K14498; EC 2.7.11.1]
- 122611085: serine/threonine-protein kinase SAPK2-like [K14498; EC 2.7.11.1]
- 122611313: serine/threonine-protein kinase SAPK2 [K14498; EC 2.7.11.1]
- 122589050: ABSCISIC ACID-INSENSITIVE 5-like protein 5 isoform X1 [K14432]
- 122589293: bZIP transcription factor 27-like isoform X1 [K14432]
- 122589888: bZIP transcription factor 27-like [K14432]
- 122590010: G-box-binding factor 4-like [K14432]
- 122590901: bZIP transcription factor 12-like [K14432]
- 122591094: ABSCISIC ACID-INSENSITIVE 5-like protein 7 [K14432]
- 122592359: ABSCISIC ACID-INSENSITIVE 5-like protein 2 [K14432]
- 122601461: bZIP transcription factor 23-like [K14432]
- 122606771: bZIP transcription factor 23-like isoform X1 [K14432]
- 122607339: protein ABSCISIC ACID-INSENSITIVE 5 [K14432]
- 122608398: ABSCISIC ACID-INSENSITIVE 5-like protein 3 [K14432]
- 122581482: ethylene response sensor 1-like [K14509; EC 2.7.13.-]
- 122582990: ethylene receptor 2-like [K14509; EC 2.7.13.-]
- 122587398: protein EIN4 [K14509; EC 2.7.13.-]
- 122592281: ethylene response sensor 1-like [K14509; EC 2.7.13.-]
- 122600027: ethylene receptor 2-like [K14509; EC 2.7.13.-]
- 122611189: ethylene receptor 1 [K14509; EC 2.7.13.-]
- 122583051: serine/threonine-protein kinase CTR1 [K14510; EC 2.7.11.1]
- 122603082: serine/threonine-protein kinase CTR1-like [K14510; EC 2.7.11.1]
- 122581051: ethylene-insensitive protein 2-like [K14513]
- 122602746: ethylene-insensitive protein 2-like [K14513]
- 122587195: protein ETHYLENE INSENSITIVE 3-like [K14514]
- 122602756: ETHYLENE INSENSITIVE 3-like 1 protein [K14514]
- 122603641: protein ETHYLENE INSENSITIVE 3-like [K14514]
- 122609841: ETHYLENE INSENSITIVE 3-like 3 protein [K14514]
- 122581144: EIN3-binding F-box protein 1-like [K14515]
- 122585103: EIN3-binding F-box protein 1 [K14515]
- 122595116: EIN3-binding F-box protein 2-like [K14515]
- 122599717: EIN3-binding F-box protein 2-like [K14515]
- 122582352: ethylene-response factor C3-like [K14516]
- 122586454: ethylene-response factor C3-like [K14516]
- 122588601: ethylene-responsive transcription factor 1B-like [K14516]
- 122593123: ethylene-response factor C3-like [K14516]
- 122599190: ethylene-responsive transcription factor 1B-like [K14516]
- 122603566: ethylene-responsive transcription factor 1B-like [K14516]
- 122603992: ethylene-responsive transcription factor 1B-like [K14516]
- 122604447: ethylene-responsive transcription factor 1B-like [K14516]
- 122605861: ethylene-response factor C3-like [K14516]
- 122606062: ethylene-response factor C3-like [K14516]
- 122606063: ethylene-responsive transcription factor 1B-like [K14516]
- 122607459: ethylene-response factor C3-like [K14516]
- 122590683: BRASSINOSTEROID INSENSITIVE 1-associated receptor kinase 1-like [K13416; EC 2.7.10.1, 2.7.11.1]
- 122599426: BRASSINOSTEROID INSENSITIVE 1-associated receptor kinase 1-like [K13416; EC 2.7.10.1, 2.7.11.1]
- 122599873: BRASSINOSTEROID INSENSITIVE 1-associated receptor kinase 1-like isoform X1 [K13416; EC 2.7.10.1, 2.7.11.1]
- 122603168: systemin receptor SR160 [K13415; EC 2.7.10.1, 2.7.11.1]
- 122579061: BRI1 kinase inhibitor 1-like [K14499]
- 122589493: BRI1 kinase inhibitor 1-like [K14499]
- 122579872: serine/threonine-protein kinase BSK7-like [K14500; EC 2.7.11.1]
- 122595217: serine/threonine-protein kinase BSK7-like [K14500; EC 2.7.11.1]
- 122595854: serine/threonine-protein kinase BSK2 isoform X1 [K14500; EC 2.7.11.1]
- 122599390: serine/threonine-protein kinase BSK7-like [K14500; EC 2.7.11.1]
- 122599553: serine/threonine-protein kinase BSK7 [K14500; EC 2.7.11.1]
- 122603879: serine/threonine-protein kinase BSK1-like [K14500; EC 2.7.11.1]
- 122611070: serine/threonine-protein kinase BSK1-like [K14500; EC 2.7.11.1]
- 122582969: shaggy-related protein kinase eta [K14502; EC 2.7.11.1]
- 122590787: shaggy-related protein kinase eta-like [K14502; EC 2.7.11.1]
- 122579810: protein BRASSINAZOLE-RESISTANT 1-like [K14503]
- 122589373: protein BRASSINAZOLE-RESISTANT 1-like [K14503]
- 122605101: BES1/BZR1 homolog protein 2-like [K14503]
- 122591366: probable xyloglucan endotransglucosylase/hydrolase protein 23 [K14504; EC 2.4.1.207]
- 122591367: probable xyloglucan endotransglucosylase/hydrolase protein 23 [K14504; EC 2.4.1.207]
- 122592375: probable xyloglucan endotransglucosylase/hydrolase protein 23 [K14504; EC 2.4.1.207]
- 122579123: cyclin-D3-2-like [K14505]
- 122588451: cyclin-D3-3 [K14505]
- 122589332: cyclin-D3-1-like [K14505]
- 122593181: cyclin-D3-1-like [K14505]
- 122595787: cyclin-D3-1-like [K14505]
- 122590706: jasmonoyl--L-amino acid synthetase JAR4-like [K14506; EC 6.3.2.52]
- 122596687: jasmonoyl--L-amino acid synthetase JAR6-like [K14506; EC 6.3.2.52]
- 122597751: jasmonoyl--L-amino acid synthetase JAR4-like [K14506; EC 6.3.2.52]
- 122598238: jasmonoyl--L-amino acid synthetase JAR4-like [K14506; EC 6.3.2.52]
- 122587747: coronatine-insensitive protein 1-like [K13463]
- 122601760: coronatine-insensitive protein 1-like [K13463]
- 122602646: coronatine-insensitive protein 1 [K13463]
- 122605217: coronatine-insensitive protein 1-like [K13463]
- 122609510: coronatine-insensitive protein 1-like [K13463]
- 122609512: coronatine-insensitive protein 1-like [K13463]
- 122579011: protein TIFY 9-like [K13464]
- 122585496: protein TIFY 9-like isoform X1 [K13464]
- 122589149: protein TIFY 10B-like [K13464]
- 122591297: protein TIFY 10A-like [K13464]
- 122596209: protein TIFY 7-like [K13464]
- 122596583: protein TIFY 10A-like [K13464]
- 122607421: protein TIFY 10B-like [K13464]
- 122611128: protein TIFY 7-like [K13464]
- 122611240: protein TIFY 6B-like isoform X1 [K13464]
- 122603032: transcription factor MYC2-like [K13422]
- 122611064: transcription factor MYC2-like [K13422]
- 122582479: BTB/POZ domain and ankyrin repeat-containing protein NOOT1-like [K14508]
- 122587048: BTB/POZ domain and ankyrin repeat-containing protein NPR1-like [K14508]
- 122598347: BTB/POZ domain and ankyrin repeat-containing protein NPR1 [K14508]
- 122579330: transcription factor TGA3-like [K14431]
- 122581592: TGACG-sequence-specific DNA-binding protein TGA-2.1-like [K14431]
- 122584920: transcription factor TGA9 [K14431]
- 122588732: transcription factor TGA1-like [K14431]
- 122588962: transcription factor TGA1-like isoform X1 [K14431]
- 122590541: transcription factor TGA2.3-like isoform X1 [K14431]
- 122603444: transcription factor TGA2.3-like isoform X1 [K14431]
- 122608115: transcription factor TGA4-like isoform X1 [K14431]
- 122608256: bZIP transcription factor TGA10-like [K14431]
- 122611281: transcription factor TGA2.2-like isoform X1 [K14431]
- 122591486: pathogenesis-related leaf protein 4-like [K13449]
- 122591840: pathogenesis-related protein 1A-like [K13449]
- 122593122: pathogenesis-related leaf protein 4-like [K13449]
- 122594022: pathogenesis-related leaf protein 4-like [K13449]
- 122595185: pathogenesis-related protein PR-1 type-like [K13449]
- 122595186: pathogenesis-related leaf protein 4-like [K13449]
- 122595187: pathogenesis-related leaf protein 4-like [K13449]
- 122596243: basic form of pathogenesis-related protein 1-like [K13449]
- 122579205: phytosulfokines 3 [K27627]
- 122585204: putative phytosulfokines 6 [K27627]
- 122598825: phytosulfokines-like [K27627]
- 122594877: phytosulfokine receptor 1-like [K27625; EC 2.7.11.1, 4.6.1.2]
- 122609705: phytosulfokine receptor 1 [K27625; EC 2.7.11.1, 4.6.1.2]
- 122593139: phytosulfokine receptor 2 [K27626; EC 2.7.11.1]
- 122579402: probable calcium-binding protein CML46 [K02183]
- 122579813: calcium-binding protein CP1 [K02183]
- 122592825: probable calcium-binding protein CML46 [K02183]
- 122593504: calmodulin-7 [K02183]
- 122599768: calmodulin-7 [K02183]
- 122605126: probable calcium-binding protein CML45 [K02183]
- 122605393: calmodulin-7-like isoform X1 [K02183]
- 122606579: calmodulin-7 [K02183]
- 122606801: calmodulin-6-like [K02183]
- 122608518: calmodulin-like protein 6 [K02183]
- 122609192: calmodulin-7 [K02183]
- 122611305: calmodulin [K02183]
- 122578844: calcium-dependent protein kinase 28-like [K13412; EC 2.7.11.1]
- 122580663: calcium-dependent protein kinase 26-like [K13412; EC 2.7.11.1]
- 122580700: calcium-dependent protein kinase 1-like [K13412; EC 2.7.11.1]
- 122580897: calcium-dependent protein kinase 20-like [K13412; EC 2.7.11.1]
- 122581039: calcium-dependent protein kinase 32-like [K13412; EC 2.7.11.1]
- 122581071: calcium-dependent protein kinase 26-like [K13412; EC 2.7.11.1]
- 122581124: CDPK-related kinase 7-like [K13412; EC 2.7.11.1]
- 122582702: calcium-dependent protein kinase SK5-like [K13412; EC 2.7.11.1]
- 122585174: calcium-dependent protein kinase 8-like [K13412; EC 2.7.11.1]
- 122586485: calcium-dependent protein kinase 18-like [K13412; EC 2.7.11.1]
- 122586525: calcium-dependent protein kinase 10-like [K13412; EC 2.7.11.1]
- 122586622: CDPK-related kinase 5 [K13412; EC 2.7.11.1]
- 122587302: calcium-dependent protein kinase 1 [K13412; EC 2.7.11.1]
- 122589187: calcium and calcium/calmodulin-dependent serine/threonine-protein kinase DMI-3-like [K13412; EC 2.7.11.1]
- 122589504: calcium-dependent protein kinase 11-like [K13412; EC 2.7.11.1]
- 122590940: calcium-dependent protein kinase-like [K13412; EC 2.7.11.1]
- 122590960: calcium-dependent protein kinase 32-like [K13412; EC 2.7.11.1]
- 122591218: CDPK-related kinase 3 [K13412; EC 2.7.11.1]
- 122593351: calcium-dependent protein kinase 19-like [K13412; EC 2.7.11.1]
- 122594497: calcium-dependent protein kinase 13 [K13412; EC 2.7.11.1]
- 122596973: calcium-dependent protein kinase 26-like [K13412; EC 2.7.11.1]
- 122597498: calcium-dependent protein kinase 25-like [K13412; EC 2.7.11.1]
- 122598010: calcium-dependent protein kinase 26-like [K13412; EC 2.7.11.1]
- 122598114: calcium-dependent protein kinase 26-like [K13412; EC 2.7.11.1]
- 122598544: calcium-dependent protein kinase 26 [K13412; EC 2.7.11.1]
- 122599478: calcium-dependent protein kinase 7-like [K13412; EC 2.7.11.1]
- 122600498: calcium-dependent protein kinase 17-like [K13412; EC 2.7.11.1]
- 122601598: calcium-dependent protein kinase 33 [K13412; EC 2.7.11.1]
- 122602901: calcium-dependent protein kinase 34-like [K13412; EC 2.7.11.1]
- 122603001: calcium-dependent protein kinase 20-like [K13412; EC 2.7.11.1]
- 122603052: calcium-dependent protein kinase 18-like isoform X1 [K13412; EC 2.7.11.1]
- 122603135: calcium-dependent protein kinase 26-like [K13412; EC 2.7.11.1]
- 122603408: CDPK-related protein kinase-like [K13412; EC 2.7.11.1]
- 122603696: calcium-dependent protein kinase 24-like [K13412; EC 2.7.11.1]
- 122604607: calcium-dependent protein kinase 29-like [K13412; EC 2.7.11.1]
- 122606609: calcium-dependent protein kinase 8-like isoform X1 [K13412; EC 2.7.11.1]
- 122608879: calcium-dependent protein kinase 24-like [K13412; EC 2.7.11.1]
- 122609646: calcium-dependent protein kinase 26-like [K13412; EC 2.7.11.1]
- 122611183: calcium-dependent protein kinase 2-like [K13412; EC 2.7.11.1]
- 122611354: CDPK-related protein kinase-like [K13412; EC 2.7.11.1]
- 122587039: glutamine synthetase nodule isozyme isoform X1 [K01915; EC 6.3.1.2]
- 122595675: glutamine synthetase, chloroplastic [K01915; EC 6.3.1.2]
- 122602545: glutamine synthetase PR-2 isoform X1 [K01915; EC 6.3.1.2]
- 122603174: glutamine synthetase [K01915; EC 6.3.1.2]
- 122610023: glutamine synthetase nodule isozyme-like [K01915; EC 6.3.1.2]
- 122592801: cyclic nucleotide-gated ion channel 17-like [K27629]
- 122579315: indole-3-pyruvate monooxygenase YUCCA6-like [K11816; EC 1.14.13.168]
- 122581881: indole-3-pyruvate monooxygenase YUCCA6 [K11816; EC 1.14.13.168]
- 122582714: probable indole-3-pyruvate monooxygenase YUCCA5 [K11816; EC 1.14.13.168]
- 122582746: probable indole-3-pyruvate monooxygenase YUCCA4 [K11816; EC 1.14.13.168]
- 122588078: probable indole-3-pyruvate monooxygenase YUCCA10 [K11816; EC 1.14.13.168]
- 122593448: probable indole-3-pyruvate monooxygenase YUCCA5 [K11816; EC 1.14.13.168]
- 122596231: indole-3-pyruvate monooxygenase YUCCA2 isoform X1 [K11816; EC 1.14.13.168]
- 122605855: probable indole-3-pyruvate monooxygenase YUCCA7 [K11816; EC 1.14.13.168]
- 122608214: probable indole-3-pyruvate monooxygenase YUCCA10 [K11816; EC 1.14.13.168]
- 122608266: probable indole-3-pyruvate monooxygenase YUCCA5 [K11816; EC 1.14.13.168]
- 122608526: probable indole-3-pyruvate monooxygenase YUCCA10 [K11816; EC 1.14.13.168]
- 122609382: probable indole-3-pyruvate monooxygenase YUCCA10 [K11816; EC 1.14.13.168]
- 122587221: U-box domain-containing protein 14-like [K27628; EC 2.3.2.27]
- 122592648: U-box domain-containing protein 13-like [K27628; EC 2.3.2.27]
- 122605240: U-box domain-containing protein 14-like [K27628; EC 2.3.2.27]
- 122606841: U-box domain-containing protein 13-like [K27628; EC 2.3.2.27]

This pathway is Plant hormone signal transduction - Erigeron canadensis (horseweed).
KEGG pathway ecad04075
Class: Environmental Information Processing > Signal transduction
